Cysteine biosynthesis in Chitiniphilus CD1

Genome GCF_025642115.1 (Betaproteobacteria); 7 of 8 orthologous groups present.

- CysN, Sulfate adenylyltransferase large subunit (COG2895; EC 2.7.7.4): N8I74_RS00895 (WP_263125022.1, 479 aa)
- CysC, Adenylylsulfate kinase (COG0529; EC 2.7.1.25): N8I74_RS09150 (WP_263126586.1, 183 aa), N8I74_RS10205 (WP_263122921.1, 172 aa)
- CysH, Phosphoadenylyl sulfate (PAPS) reductase (COG0175; EC 1.8.4.8): N8I74_RS00890 (WP_308445885.1, 305 aa), N8I74_RS06980 (WP_263126148.1, 227 aa), N8I74_RS10850 (WP_263123087.1, 309 aa)
- CysJ, Sulfite reductase alpha subunit (flavoprotein) (COG0369; EC 1.8.1.2): N8I74_RS16205 (WP_263124165.1, 511 aa)
- CysI, Sulfite reductase beta subunit (hemoprotein) (COG0155; EC 1.8.1.2): N8I74_RS14840 (WP_263123887.1, 560 aa)
- CysE, Serine acetyltransferase (COG1045; EC 2.3.1.30): N8I74_RS04020 (WP_263125642.1, 225 aa), N8I74_RS15185 (WP_263123952.1, 192 aa), N8I74_RS16340 (WP_263124192.1, 252 aa)
- CysK, Cysteine synthase (COG0031; EC 2.5.1.47): N8I74_RS02015 (WP_263125251.1, 313 aa), N8I74_RS02945 (WP_263125429.1, 310 aa), N8I74_RS14615 (WP_263123842.1, 292 aa)
Not found in this genome: MET3 (COG2046)
